Sec pathway in Aequoribacter fuscus IMCC3088

Genome GCF_009910365.1 (Gammaproteobacteria); 8 of 9 orthologous groups present.

- SecA, Preprotein translocase subunit SecA (COG0653): EYZ66_RS10665 (WP_009575685.1, 901 aa)
- SecB, Preprotein translocase subunit SecB (COG1952): EYZ66_RS12390 (WP_009575938.1, 168 aa)
- SecE, Preprotein translocase subunit SecE (COG0690): EYZ66_RS01815 (WP_009576725.1, 120 aa)
- SecG, Protein translocase subunit SecG (COG1314): EYZ66_RS02915 (WP_009574635.1, 124 aa)
- SecY, Preprotein translocase subunit SecY (COG0201): EYZ66_RS01990 (WP_009574400.1, 443 aa)
- Srp, Signal recognition particle GTPase Srp/Ffh (COG0541): EYZ66_RS08920 (WP_009574815.1, 454 aa)
- FtsY, Signal recognition particle GTPase FtsY (COG0552): EYZ66_RS13555 (WP_009576365.1, 375 aa)
- YidC, Membrane protein insertase Oxa1/YidC/SpoIIIJ (COG0706): EYZ66_RS14170 (WP_009575327.1, 554 aa)
Not found in this genome: Oxa1 (COG1422)
